Pentose phosphate pathway in Mannheimia bovis

Class: Carbohydrate degradation. Proteins placed by automatic annotation (unreviewed entries).

Sub-pathway: D-ribose 5-phosphate from D-ribulose 5-phosphate (non-oxidative stage)
Step 1 of 1: ribose-5-phosphate isomerase (EC 5.3.1.6). Genes: rpiA (ICJ55_01055, A0A7H1C321)
  aldehydo-D-ribose 5-phosphate = D-ribulose 5-phosphate [RHEA:14657]

Sub-pathway: D-glyceraldehyde 3-phosphate and beta-D-fructose 6-phosphate from D-ribose 5-phosphate and D-xylulose 5-phosphate (non-oxidative stage)
Step 2 of 3: transaldolase (EC 2.2.1.2). Genes: tal (ICJ55_04075, A0A7H1C4L7)
  D-sedoheptulose 7-phosphate + D-glyceraldehyde 3-phosphate = D-erythrose 4-phosphate + beta-D-fructose 6-phosphate [RHEA:17053]

Sub-pathway: D-ribulose 5-phosphate from D-glucose 6-phosphate (oxidative stage)
Step 1 of 3: glucose-6-phosphate dehydrogenase (NADP(+)) (EC 1.1.1.49); glucose-6-phosphate dehydrogenase [NAD(P)(+)] (EC 1.1.1.363). Genes: zwf (ICJ55_00550, A0A7H1C2S7)
  D-glucose 6-phosphate + NADP(+) = 6-phospho-D-glucono-1,5-lactone + NADPH + H(+) [RHEA:15841]
Step 2 of 3: 6-phosphogluconolactonase (EC 3.1.1.31). Genes: pgl (ICJ55_00545, A0A7H1C2S6)
  6-phospho-D-glucono-1,5-lactone + H2O = 6-phospho-D-gluconate + H(+) [RHEA:12556]
Step 3 of 3: phosphogluconate dehydrogenase (NADP(+)-dependent, decarboxylating) (EC 1.1.1.44). Genes: gnd (ICJ55_00525, A0A7H1C2S2)
  6-phospho-D-gluconate + NADP(+) = D-ribulose 5-phosphate + CO2 + NADPH [RHEA:10116]
